Organism: Miscanthus sinensis
Source: MapMan bin assignment (PLAZA 5.0)

Genes assigned to this bin (2):
- Misin16G081900
- MisinT545200

MapMan bin: Nucleotide metabolism > purines > salvage pathway > hypoxanthine/guanine phosphoribosyltransferase
Identifier: 6.1.3.2
Parent bin: Nucleotide metabolism > purines > salvage pathway
